Organism: Desulfovibrio piger. Proteins placed by automatic annotation (unreviewed entries).

Sub-pathway: sirohydrochlorin from precorrin-2
Step 1 of 1: precorrin-2 dehydrogenase (EC 1.3.1.76). Genes: DESPIGER_0529 (A0A1K1LCH0)
  precorrin-2 + NAD(+) = sirohydrochlorin + NADH + 2 H(+) [RHEA:15613]

Not placed at a step:
Other members. Genes: DESPIGER_2025 (A0A1K1LGK8)

Pathway: siroheme biosynthesis (porphyrin-containing compound metabolism) in Desulfovibrio piger.
